2-deoxy-D-ribose 1-phosphate degradation in Paenibacillus xerothermodurans

Class: Carbohydrate degradation. Proteins placed by automatic annotation (unreviewed entries).

Sub-pathway: D-glyceraldehyde 3-phosphate and acetaldehyde from 2-deoxy-alpha-D-ribose 1-phosphate
Step 2 of 2: deoxyribose-phosphate aldolase (EC 4.1.2.4). Genes: deoC (CBW46_002810, A0A2W1NFG2)
  2-deoxy-D-ribose 5-phosphate = D-glyceraldehyde 3-phosphate + acetaldehyde [RHEA:12821]
